Glycerolipid metabolism in Schizosaccharomyces pombe (part 2 of 6)
Subsystem of ecModel_batch (Yeast-Species-GEMs, ec_Schizosaccharomyces_pombe_GEM), a genome-scale metabolic model of Schizosaccharomyces pombe. It holds 632 reactions and 23 genes.

101. PE (1-16:0, 2-18:1) diacylglycerol (1-16:1, 2-16:1) acyltransferase, ER membrane (reversible) (No1) (r_2896_REVNo1)
   triglyceride (1-16:1, 2-16:1, 3-18:1) [endoplasmic reticulum membrane] + 1-acylglycerophosphoethanolamine (16:0) [endoplasmic reticulum membrane] + 0.080221 prot_O94680 [cytoplasm] => diglyceride (1-16:1, 2-16:1) [endoplasmic reticulum membrane] + phosphatidylethanolamine (1-16:0, 2-18:1) [endoplasmic reticulum membrane]
   Genes: LRO1 [PDAT_SCHPO]

102. PE (1-16:0, 2-16:1) diacylglycerol (1-16:1, 2-16:1) acyltransferase, ER membrane (No1) (r_2892No1)
   diglyceride (1-16:1, 2-16:1) [endoplasmic reticulum membrane] + phosphatidylethanolamine (1-16:0, 2-16:1) [endoplasmic reticulum membrane] + 0.080221 prot_O94680 [cytoplasm] => triglyceride (1-16:1, 2-16:1, 3-16:1) [endoplasmic reticulum membrane] + 1-acylglycerophosphoethanolamine (16:0) [endoplasmic reticulum membrane]
   Genes: LRO1 [PDAT_SCHPO]

103. PE (1-16:1, 2-16:1) diacylglycerol (1-16:1, 2-16:1) acyltransferase, ER membrane (reversible) (No1) (r_2893_REVNo1)
   triglyceride (1-16:1, 2-16:1, 3-16:1) [endoplasmic reticulum membrane] + 1-acylglycerophosphoethanolamine (16:1) [endoplasmic reticulum membrane] + 0.080221 prot_O94680 [cytoplasm] => diglyceride (1-16:1, 2-16:1) [endoplasmic reticulum membrane] + phosphatidylethanolamine (1-16:1, 2-16:1) [endoplasmic reticulum membrane]
   Genes: LRO1 [PDAT_SCHPO]

104. PE (1-16:1, 2-16:1) diacylglycerol (1-16:1, 2-16:1) acyltransferase, ER membrane (No1) (r_2893No1)
   diglyceride (1-16:1, 2-16:1) [endoplasmic reticulum membrane] + phosphatidylethanolamine (1-16:1, 2-16:1) [endoplasmic reticulum membrane] + 0.080221 prot_O94680 [cytoplasm] => triglyceride (1-16:1, 2-16:1, 3-16:1) [endoplasmic reticulum membrane] + 1-acylglycerophosphoethanolamine (16:1) [endoplasmic reticulum membrane]
   Genes: LRO1 [PDAT_SCHPO]

105. PE (1-18:0, 2-16:1) diacylglycerol (1-16:1, 2-16:1) acyltransferase, ER membrane (reversible) (No1) (r_2894_REVNo1)
   triglyceride (1-16:1, 2-16:1, 3-16:1) [endoplasmic reticulum membrane] + 1-acylglycerophosphoethanolamine (18:0) [endoplasmic reticulum membrane] + 0.080221 prot_O94680 [cytoplasm] => diglyceride (1-16:1, 2-16:1) [endoplasmic reticulum membrane] + phosphatidylethanolamine (1-18:0, 2-16:1) [endoplasmic reticulum membrane]
   Genes: LRO1 [PDAT_SCHPO]

106. PE (1-18:0, 2-16:1) diacylglycerol (1-16:1, 2-16:1) acyltransferase, ER membrane (No1) (r_2894No1)
   diglyceride (1-16:1, 2-16:1) [endoplasmic reticulum membrane] + phosphatidylethanolamine (1-18:0, 2-16:1) [endoplasmic reticulum membrane] + 0.080221 prot_O94680 [cytoplasm] => triglyceride (1-16:1, 2-16:1, 3-16:1) [endoplasmic reticulum membrane] + 1-acylglycerophosphoethanolamine (18:0) [endoplasmic reticulum membrane]
   Genes: LRO1 [PDAT_SCHPO]

107. PE (1-18:1, 2-16:1) diacylglycerol (1-16:1, 2-16:1) acyltransferase, ER membrane (reversible) (No1) (r_2895_REVNo1)
   triglyceride (1-16:1, 2-16:1, 3-16:1) [endoplasmic reticulum membrane] + 1-acylglycerophosphoethanolamine (18:1) [endoplasmic reticulum membrane] + 0.080221 prot_O94680 [cytoplasm] => diglyceride (1-16:1, 2-16:1) [endoplasmic reticulum membrane] + phosphatidylethanolamine (1-18:1, 2-16:1) [endoplasmic reticulum membrane]
   Genes: LRO1 [PDAT_SCHPO]

108. PE (1-18:1, 2-16:1) diacylglycerol (1-16:1, 2-16:1) acyltransferase, ER membrane (No1) (r_2895No1)
   diglyceride (1-16:1, 2-16:1) [endoplasmic reticulum membrane] + phosphatidylethanolamine (1-18:1, 2-16:1) [endoplasmic reticulum membrane] + 0.080221 prot_O94680 [cytoplasm] => triglyceride (1-16:1, 2-16:1, 3-16:1) [endoplasmic reticulum membrane] + 1-acylglycerophosphoethanolamine (18:1) [endoplasmic reticulum membrane]
   Genes: LRO1 [PDAT_SCHPO]

109. PC (1-16:0, 2-16:1) diacylglycerol (1-16:1, 2-16:1) acyltransferase, ER membrane (reversible) (No1) (r_2956_REVNo1)
   triglyceride (1-16:1, 2-16:1, 3-16:1) [endoplasmic reticulum membrane] + 1-acylglycerophosphocholine (16:0) [endoplasmic reticulum membrane] + 0.080221 prot_O94680 [cytoplasm] => diglyceride (1-16:1, 2-16:1) [endoplasmic reticulum membrane] + phosphatidylcholine (1-16:0, 2-16:1) [endoplasmic reticulum membrane]
   Genes: LRO1 [PDAT_SCHPO]

110. PE (1-16:0, 2-18:1) diacylglycerol (1-16:1, 2-16:1) acyltransferase, ER membrane (No1) (r_2896No1)
   diglyceride (1-16:1, 2-16:1) [endoplasmic reticulum membrane] + phosphatidylethanolamine (1-16:0, 2-18:1) [endoplasmic reticulum membrane] + 0.080221 prot_O94680 [cytoplasm] => triglyceride (1-16:1, 2-16:1, 3-18:1) [endoplasmic reticulum membrane] + 1-acylglycerophosphoethanolamine (16:0) [endoplasmic reticulum membrane]
   Genes: LRO1 [PDAT_SCHPO]

111. PE (1-16:1, 2-18:1) diacylglycerol (1-16:1, 2-16:1) acyltransferase, ER membrane (reversible) (No1) (r_2897_REVNo1)
   triglyceride (1-16:1, 2-16:1, 3-18:1) [endoplasmic reticulum membrane] + 1-acylglycerophosphoethanolamine (16:1) [endoplasmic reticulum membrane] + 0.080221 prot_O94680 [cytoplasm] => diglyceride (1-16:1, 2-16:1) [endoplasmic reticulum membrane] + phosphatidylethanolamine (1-16:1, 2-18:1) [endoplasmic reticulum membrane]
   Genes: LRO1 [PDAT_SCHPO]

112. PE (1-16:1, 2-18:1) diacylglycerol (1-16:1, 2-16:1) acyltransferase, ER membrane (No1) (r_2897No1)
   diglyceride (1-16:1, 2-16:1) [endoplasmic reticulum membrane] + phosphatidylethanolamine (1-16:1, 2-18:1) [endoplasmic reticulum membrane] + 0.080221 prot_O94680 [cytoplasm] => triglyceride (1-16:1, 2-16:1, 3-18:1) [endoplasmic reticulum membrane] + 1-acylglycerophosphoethanolamine (16:1) [endoplasmic reticulum membrane]
   Genes: LRO1 [PDAT_SCHPO]

113. PE (1-18:0, 2-18:1) diacylglycerol (1-16:1, 2-16:1) acyltransferase, ER membrane (reversible) (No1) (r_2898_REVNo1)
   triglyceride (1-16:1, 2-16:1, 3-18:1) [endoplasmic reticulum membrane] + 1-acylglycerophosphoethanolamine (18:0) [endoplasmic reticulum membrane] + 0.080221 prot_O94680 [cytoplasm] => diglyceride (1-16:1, 2-16:1) [endoplasmic reticulum membrane] + phosphatidylethanolamine (1-18:0, 2-18:1) [endoplasmic reticulum membrane]
   Genes: LRO1 [PDAT_SCHPO]

114. PE (1-18:0, 2-18:1) diacylglycerol (1-16:1, 2-16:1) acyltransferase, ER membrane (No1) (r_2898No1)
   diglyceride (1-16:1, 2-16:1) [endoplasmic reticulum membrane] + phosphatidylethanolamine (1-18:0, 2-18:1) [endoplasmic reticulum membrane] + 0.080221 prot_O94680 [cytoplasm] => triglyceride (1-16:1, 2-16:1, 3-18:1) [endoplasmic reticulum membrane] + 1-acylglycerophosphoethanolamine (18:0) [endoplasmic reticulum membrane]
   Genes: LRO1 [PDAT_SCHPO]

115. PE (1-18:1, 2-18:1) diacylglycerol (1-16:1, 2-16:1) acyltransferase, ER membrane (reversible) (No1) (r_2899_REVNo1)
   triglyceride (1-16:1, 2-16:1, 3-18:1) [endoplasmic reticulum membrane] + 1-acylglycerophosphoethanolamine (18:1) [endoplasmic reticulum membrane] + 0.080221 prot_O94680 [cytoplasm] => diglyceride (1-16:1, 2-16:1) [endoplasmic reticulum membrane] + phosphatidylethanolamine (1-18:1, 2-18:1) [endoplasmic reticulum membrane]
   Genes: LRO1 [PDAT_SCHPO]

116. PE (1-18:1, 2-18:1) diacylglycerol (1-16:1, 2-16:1) acyltransferase, ER membrane (No1) (r_2899No1)
   diglyceride (1-16:1, 2-16:1) [endoplasmic reticulum membrane] + phosphatidylethanolamine (1-18:1, 2-18:1) [endoplasmic reticulum membrane] + 0.080221 prot_O94680 [cytoplasm] => triglyceride (1-16:1, 2-16:1, 3-18:1) [endoplasmic reticulum membrane] + 1-acylglycerophosphoethanolamine (18:1) [endoplasmic reticulum membrane]
   Genes: LRO1 [PDAT_SCHPO]

117. PC (1-16:0, 2-18:1) diacylglycerol (1-16:1, 2-16:1) acyltransferase, ER membrane (reversible) (No1) (r_2960_REVNo1)
   triglyceride (1-16:1, 2-16:1, 3-18:1) [endoplasmic reticulum membrane] + 1-acylglycerophosphocholine (16:0) [endoplasmic reticulum membrane] + 0.080221 prot_O94680 [cytoplasm] => diglyceride (1-16:1, 2-16:1) [endoplasmic reticulum membrane] + phosphatidylcholine (1-16:0, 2-18:1) [endoplasmic reticulum membrane]
   Genes: LRO1 [PDAT_SCHPO]

118. PC (1-16:0, 2-16:1) diacylglycerol (1-16:1, 2-16:1) acyltransferase, ER membrane (No1) (r_2956No1)
   diglyceride (1-16:1, 2-16:1) [endoplasmic reticulum membrane] + phosphatidylcholine (1-16:0, 2-16:1) [endoplasmic reticulum membrane] + 0.080221 prot_O94680 [cytoplasm] => triglyceride (1-16:1, 2-16:1, 3-16:1) [endoplasmic reticulum membrane] + 1-acylglycerophosphocholine (16:0) [endoplasmic reticulum membrane]
   Genes: LRO1 [PDAT_SCHPO]

119. PC (1-18:0, 2-16:1) diacylglycerol (1-16:1, 2-16:1) acyltransferase, ER membrane (reversible) (No1) (r_2958_REVNo1)
   triglyceride (1-16:1, 2-16:1, 3-16:1) [endoplasmic reticulum membrane] + 1-acylglycerophosphocholine (18:0) [endoplasmic reticulum membrane] + 0.080221 prot_O94680 [cytoplasm] => diglyceride (1-16:1, 2-16:1) [endoplasmic reticulum membrane] + phosphatidylcholine (1-18:0, 2-16:1) [endoplasmic reticulum membrane]
   Genes: LRO1 [PDAT_SCHPO]

120. PC (1-16:1, 2-16:1) diacylglycerol (1-16:1, 2-16:1) acyltransferase, ER membrane (No1) (r_2957No1)
   diglyceride (1-16:1, 2-16:1) [endoplasmic reticulum membrane] + phosphatidylcholine (1-16:1, 2-16:1) [endoplasmic reticulum membrane] + 0.080221 prot_O94680 [cytoplasm] => triglyceride (1-16:1, 2-16:1, 3-16:1) [endoplasmic reticulum membrane] + 1-acylglycerophosphocholine (16:1) [endoplasmic reticulum membrane]
   Genes: LRO1 [PDAT_SCHPO]

121. PC (1-18:1, 2-16:1) diacylglycerol (1-16:1, 2-16:1) acyltransferase, ER membrane (reversible) (No1) (r_2959_REVNo1)
   triglyceride (1-16:1, 2-16:1, 3-16:1) [endoplasmic reticulum membrane] + 1-acylglycerophosphocholine (18:1) [endoplasmic reticulum membrane] + 0.080221 prot_O94680 [cytoplasm] => diglyceride (1-16:1, 2-16:1) [endoplasmic reticulum membrane] + phosphatidylcholine (1-18:1, 2-16:1) [endoplasmic reticulum membrane]
   Genes: LRO1 [PDAT_SCHPO]

122. PC (1-18:0, 2-16:1) diacylglycerol (1-16:1, 2-16:1) acyltransferase, ER membrane (No1) (r_2958No1)
   diglyceride (1-16:1, 2-16:1) [endoplasmic reticulum membrane] + phosphatidylcholine (1-18:0, 2-16:1) [endoplasmic reticulum membrane] + 0.080221 prot_O94680 [cytoplasm] => triglyceride (1-16:1, 2-16:1, 3-16:1) [endoplasmic reticulum membrane] + 1-acylglycerophosphocholine (18:0) [endoplasmic reticulum membrane]
   Genes: LRO1 [PDAT_SCHPO]

123. PC (1-18:0, 2-18:1) diacylglycerol (1-16:1, 2-16:1) acyltransferase, ER membrane (reversible) (No1) (r_2962_REVNo1)
   triglyceride (1-16:1, 2-16:1, 3-18:1) [endoplasmic reticulum membrane] + 1-acylglycerophosphocholine (18:0) [endoplasmic reticulum membrane] + 0.080221 prot_O94680 [cytoplasm] => diglyceride (1-16:1, 2-16:1) [endoplasmic reticulum membrane] + phosphatidylcholine (1-18:0, 2-18:1) [endoplasmic reticulum membrane]
   Genes: LRO1 [PDAT_SCHPO]

124. PC (1-18:1, 2-16:1) diacylglycerol (1-16:1, 2-16:1) acyltransferase, ER membrane (No1) (r_2959No1)
   diglyceride (1-16:1, 2-16:1) [endoplasmic reticulum membrane] + phosphatidylcholine (1-18:1, 2-16:1) [endoplasmic reticulum membrane] + 0.080221 prot_O94680 [cytoplasm] => triglyceride (1-16:1, 2-16:1, 3-16:1) [endoplasmic reticulum membrane] + 1-acylglycerophosphocholine (18:1) [endoplasmic reticulum membrane]
   Genes: LRO1 [PDAT_SCHPO]

125. PC (1-18:1, 2-18:1) diacylglycerol (1-16:1, 2-16:1) acyltransferase, ER membrane (reversible) (No1) (r_2963_REVNo1)
   triglyceride (1-16:1, 2-16:1, 3-18:1) [endoplasmic reticulum membrane] + 1-acylglycerophosphocholine (18:1) [endoplasmic reticulum membrane] + 0.080221 prot_O94680 [cytoplasm] => diglyceride (1-16:1, 2-16:1) [endoplasmic reticulum membrane] + phosphatidylcholine (1-18:1, 2-18:1) [endoplasmic reticulum membrane]
   Genes: LRO1 [PDAT_SCHPO]

126. PC (1-16:0, 2-18:1) diacylglycerol (1-16:1, 2-16:1) acyltransferase, ER membrane (No1) (r_2960No1)
   diglyceride (1-16:1, 2-16:1) [endoplasmic reticulum membrane] + phosphatidylcholine (1-16:0, 2-18:1) [endoplasmic reticulum membrane] + 0.080221 prot_O94680 [cytoplasm] => triglyceride (1-16:1, 2-16:1, 3-18:1) [endoplasmic reticulum membrane] + 1-acylglycerophosphocholine (16:0) [endoplasmic reticulum membrane]
   Genes: LRO1 [PDAT_SCHPO]

127. PC (1-16:1, 2-18:1) diacylglycerol (1-16:1, 2-16:1) acyltransferase, ER membrane (reversible) (No1) (r_2961_REVNo1)
   triglyceride (1-16:1, 2-16:1, 3-18:1) [endoplasmic reticulum membrane] + 1-acylglycerophosphocholine (16:1) [endoplasmic reticulum membrane] + 0.080221 prot_O94680 [cytoplasm] => diglyceride (1-16:1, 2-16:1) [endoplasmic reticulum membrane] + phosphatidylcholine (1-16:1, 2-18:1) [endoplasmic reticulum membrane]
   Genes: LRO1 [PDAT_SCHPO]

128. PC (1-16:1, 2-18:1) diacylglycerol (1-16:1, 2-16:1) acyltransferase, ER membrane (No1) (r_2961No1)
   diglyceride (1-16:1, 2-16:1) [endoplasmic reticulum membrane] + phosphatidylcholine (1-16:1, 2-18:1) [endoplasmic reticulum membrane] + 0.080221 prot_O94680 [cytoplasm] => triglyceride (1-16:1, 2-16:1, 3-18:1) [endoplasmic reticulum membrane] + 1-acylglycerophosphocholine (16:1) [endoplasmic reticulum membrane]
   Genes: LRO1 [PDAT_SCHPO]

129. PC (1-16:1, 2-18:1) diacylglycerol (1-18:0, 2-16:1) acyltransferase, ER membrane (reversible) (No1) (r_2969_REVNo1)
   triglyceride (1-18:0, 2-16:1, 3-18:1) [endoplasmic reticulum membrane] + 1-acylglycerophosphocholine (16:1) [endoplasmic reticulum membrane] + 0.080221 prot_O94680 [cytoplasm] => diglyceride (1-18:0, 2-16:1) [endoplasmic reticulum membrane] + phosphatidylcholine (1-16:1, 2-18:1) [endoplasmic reticulum membrane]
   Genes: LRO1 [PDAT_SCHPO]

130. PC (1-16:0, 2-18:1) diacylglycerol (1-18:0, 2-16:1) acyltransferase, ER membrane (No1) (r_2968No1)
   diglyceride (1-18:0, 2-16:1) [endoplasmic reticulum membrane] + phosphatidylcholine (1-16:0, 2-18:1) [endoplasmic reticulum membrane] + 0.080221 prot_O94680 [cytoplasm] => triglyceride (1-18:0, 2-16:1, 3-18:1) [endoplasmic reticulum membrane] + 1-acylglycerophosphocholine (16:0) [endoplasmic reticulum membrane]
   Genes: LRO1 [PDAT_SCHPO]

131. PC (1-18:0, 2-18:1) diacylglycerol (1-18:0, 2-16:1) acyltransferase, ER membrane (reversible) (No1) (r_2970_REVNo1)
   triglyceride (1-18:0, 2-16:1, 3-18:1) [endoplasmic reticulum membrane] + 1-acylglycerophosphocholine (18:0) [endoplasmic reticulum membrane] + 0.080221 prot_O94680 [cytoplasm] => diglyceride (1-18:0, 2-16:1) [endoplasmic reticulum membrane] + phosphatidylcholine (1-18:0, 2-18:1) [endoplasmic reticulum membrane]
   Genes: LRO1 [PDAT_SCHPO]

132. PC (1-16:1, 2-18:1) diacylglycerol (1-18:0, 2-16:1) acyltransferase, ER membrane (No1) (r_2969No1)
   diglyceride (1-18:0, 2-16:1) [endoplasmic reticulum membrane] + phosphatidylcholine (1-16:1, 2-18:1) [endoplasmic reticulum membrane] + 0.080221 prot_O94680 [cytoplasm] => triglyceride (1-18:0, 2-16:1, 3-18:1) [endoplasmic reticulum membrane] + 1-acylglycerophosphocholine (16:1) [endoplasmic reticulum membrane]
   Genes: LRO1 [PDAT_SCHPO]

133. PC (1-18:1, 2-18:1) diacylglycerol (1-18:0, 2-16:1) acyltransferase, ER membrane (reversible) (No1) (r_2971_REVNo1)
   triglyceride (1-18:0, 2-16:1, 3-18:1) [endoplasmic reticulum membrane] + 1-acylglycerophosphocholine (18:1) [endoplasmic reticulum membrane] + 0.080221 prot_O94680 [cytoplasm] => diglyceride (1-18:0, 2-16:1) [endoplasmic reticulum membrane] + phosphatidylcholine (1-18:1, 2-18:1) [endoplasmic reticulum membrane]
   Genes: LRO1 [PDAT_SCHPO]

134. PC (1-18:0, 2-18:1) diacylglycerol (1-18:0, 2-16:1) acyltransferase, ER membrane (No1) (r_2970No1)
   diglyceride (1-18:0, 2-16:1) [endoplasmic reticulum membrane] + phosphatidylcholine (1-18:0, 2-18:1) [endoplasmic reticulum membrane] + 0.080221 prot_O94680 [cytoplasm] => triglyceride (1-18:0, 2-16:1, 3-18:1) [endoplasmic reticulum membrane] + 1-acylglycerophosphocholine (18:0) [endoplasmic reticulum membrane]
   Genes: LRO1 [PDAT_SCHPO]

135. PC (1-18:0, 2-16:1) diacylglycerol (1-18:1, 2-16:1) acyltransferase, ER membrane (reversible) (No1) (r_2974_REVNo1)
   triglyceride (1-18:1, 2-16:1, 3-16:1) [endoplasmic reticulum membrane] + 1-acylglycerophosphocholine (18:0) [endoplasmic reticulum membrane] + 0.080221 prot_O94680 [cytoplasm] => diglyceride (1-18:1, 2-16:1) [endoplasmic reticulum membrane] + phosphatidylcholine (1-18:0, 2-16:1) [endoplasmic reticulum membrane]
   Genes: LRO1 [PDAT_SCHPO]

136. diacylglycerol acyltransferase (1-18:1, 2-16:1, 3-16:0), ER membrane (arm) (arm_r_2374)
   palmitoyl-CoA + diglyceride (1-18:1, 2-16:1) => pmet_r_2374  (endoplasmic reticulum membrane)
   Genes: ARE1 [YCR048W] or ARE2 [AREH1_SCHPO] or DGA1 [DGAT2_SCHPO]

137. diacylglycerol acyltransferase (1-18:1, 2-16:1, 3-16:0), ER membrane (No1) (r_2374No1)
   2.69e-08 prot_Q10269 [cytoplasm] + pmet_r_2374 [endoplasmic reticulum membrane] => coenzyme A [endoplasmic reticulum membrane] + triglyceride (1-18:1, 2-16:1, 3-16:0) [endoplasmic reticulum membrane]
   Genes: ARE2 [AREH1_SCHPO]

138. diacylglycerol acyltransferase (1-18:1, 2-16:1, 3-16:0), ER membrane (No2) (r_2374No2)
   0.00032051 prot_O74850 [cytoplasm] + pmet_r_2374 [endoplasmic reticulum membrane] => coenzyme A [endoplasmic reticulum membrane] + triglyceride (1-18:1, 2-16:1, 3-16:0) [endoplasmic reticulum membrane]
   Genes: DGA1 [DGAT2_SCHPO]

139. diacylglycerol acyltransferase (1-18:1, 2-16:1, 3-16:1), ER membrane (arm) (arm_r_2382)
   palmitoleoyl-CoA(4-) + diglyceride (1-18:1, 2-16:1) => pmet_r_2382  (endoplasmic reticulum membrane)
   Genes: ARE1 [YCR048W] or ARE2 [AREH1_SCHPO] or DGA1 [DGAT2_SCHPO]

140. diacylglycerol acyltransferase (1-18:1, 2-16:1, 3-16:1), ER membrane (No1) (r_2382No1)
   2.69e-08 prot_Q10269 [cytoplasm] + pmet_r_2382 [endoplasmic reticulum membrane] => coenzyme A [endoplasmic reticulum membrane] + triglyceride (1-18:1, 2-16:1, 3-16:1) [endoplasmic reticulum membrane]
   Genes: ARE2 [AREH1_SCHPO]

141. PE (1-16:0, 2-16:1) diacylglycerol (1-18:1, 2-16:1) acyltransferase, ER membrane (reversible) (No1) (r_2908_REVNo1)
   triglyceride (1-18:1, 2-16:1, 3-16:1) [endoplasmic reticulum membrane] + 1-acylglycerophosphoethanolamine (16:0) [endoplasmic reticulum membrane] + 0.080221 prot_O94680 [cytoplasm] => diglyceride (1-18:1, 2-16:1) [endoplasmic reticulum membrane] + phosphatidylethanolamine (1-16:0, 2-16:1) [endoplasmic reticulum membrane]
   Genes: LRO1 [PDAT_SCHPO]

142. diacylglycerol acyltransferase (1-18:1, 2-16:1, 3-18:0), ER membrane (arm) (arm_r_2390)
   stearoyl-CoA + diglyceride (1-18:1, 2-16:1) => pmet_r_2390  (endoplasmic reticulum membrane)
   Genes: ARE1 [YCR048W] or ARE2 [AREH1_SCHPO] or DGA1 [DGAT2_SCHPO]

143. diacylglycerol acyltransferase (1-18:1, 2-16:1, 3-18:0), ER membrane (No1) (r_2390No1)
   2.69e-08 prot_Q10269 [cytoplasm] + pmet_r_2390 [endoplasmic reticulum membrane] => coenzyme A [endoplasmic reticulum membrane] + triglyceride (1-18:1, 2-16:1, 3-18:0) [endoplasmic reticulum membrane]
   Genes: ARE2 [AREH1_SCHPO]

144. diacylglycerol acyltransferase (1-18:1, 2-16:1, 3-18:0), ER membrane (No2) (r_2390No2)
   0.00032051 prot_O74850 [cytoplasm] + pmet_r_2390 [endoplasmic reticulum membrane] => coenzyme A [endoplasmic reticulum membrane] + triglyceride (1-18:1, 2-16:1, 3-18:0) [endoplasmic reticulum membrane]
   Genes: DGA1 [DGAT2_SCHPO]

145. diacylglycerol acyltransferase (1-18:1, 2-16:1, 3-18:1), ER membrane (arm) (arm_r_2398)
   oleoyl-CoA + diglyceride (1-18:1, 2-16:1) => pmet_r_2398  (endoplasmic reticulum membrane)
   Genes: ARE1 [YCR048W] or ARE2 [AREH1_SCHPO] or DGA1 [DGAT2_SCHPO]

146. diacylglycerol acyltransferase (1-18:1, 2-16:1, 3-18:1), ER membrane (No1) (r_2398No1)
   2.69e-08 prot_Q10269 [cytoplasm] + pmet_r_2398 [endoplasmic reticulum membrane] => coenzyme A [endoplasmic reticulum membrane] + triglyceride (1-18:1, 2-16:1, 3-18:1) [endoplasmic reticulum membrane]
   Genes: ARE2 [AREH1_SCHPO]

147. PE (1-16:0, 2-18:1) diacylglycerol (1-18:1, 2-16:1) acyltransferase, ER membrane (reversible) (No1) (r_2912_REVNo1)
   triglyceride (1-18:1, 2-16:1, 3-18:1) [endoplasmic reticulum membrane] + 1-acylglycerophosphoethanolamine (16:0) [endoplasmic reticulum membrane] + 0.080221 prot_O94680 [cytoplasm] => diglyceride (1-18:1, 2-16:1) [endoplasmic reticulum membrane] + phosphatidylethanolamine (1-16:0, 2-18:1) [endoplasmic reticulum membrane]
   Genes: LRO1 [PDAT_SCHPO]

148. PE (1-16:0, 2-16:1) diacylglycerol (1-18:1, 2-16:1) acyltransferase, ER membrane (No1) (r_2908No1)
   diglyceride (1-18:1, 2-16:1) [endoplasmic reticulum membrane] + phosphatidylethanolamine (1-16:0, 2-16:1) [endoplasmic reticulum membrane] + 0.080221 prot_O94680 [cytoplasm] => triglyceride (1-18:1, 2-16:1, 3-16:1) [endoplasmic reticulum membrane] + 1-acylglycerophosphoethanolamine (16:0) [endoplasmic reticulum membrane]
   Genes: LRO1 [PDAT_SCHPO]

149. PE (1-16:1, 2-16:1) diacylglycerol (1-18:1, 2-16:1) acyltransferase, ER membrane (reversible) (No1) (r_2909_REVNo1)
   triglyceride (1-18:1, 2-16:1, 3-16:1) [endoplasmic reticulum membrane] + 1-acylglycerophosphoethanolamine (16:1) [endoplasmic reticulum membrane] + 0.080221 prot_O94680 [cytoplasm] => diglyceride (1-18:1, 2-16:1) [endoplasmic reticulum membrane] + phosphatidylethanolamine (1-16:1, 2-16:1) [endoplasmic reticulum membrane]
   Genes: LRO1 [PDAT_SCHPO]

150. PE (1-16:1, 2-16:1) diacylglycerol (1-18:1, 2-16:1) acyltransferase, ER membrane (No1) (r_2909No1)
   diglyceride (1-18:1, 2-16:1) [endoplasmic reticulum membrane] + phosphatidylethanolamine (1-16:1, 2-16:1) [endoplasmic reticulum membrane] + 0.080221 prot_O94680 [cytoplasm] => triglyceride (1-18:1, 2-16:1, 3-16:1) [endoplasmic reticulum membrane] + 1-acylglycerophosphoethanolamine (16:1) [endoplasmic reticulum membrane]
   Genes: LRO1 [PDAT_SCHPO]

151. PE (1-18:0, 2-16:1) diacylglycerol (1-18:1, 2-16:1) acyltransferase, ER membrane (reversible) (No1) (r_2910_REVNo1)
   triglyceride (1-18:1, 2-16:1, 3-16:1) [endoplasmic reticulum membrane] + 1-acylglycerophosphoethanolamine (18:0) [endoplasmic reticulum membrane] + 0.080221 prot_O94680 [cytoplasm] => diglyceride (1-18:1, 2-16:1) [endoplasmic reticulum membrane] + phosphatidylethanolamine (1-18:0, 2-16:1) [endoplasmic reticulum membrane]
   Genes: LRO1 [PDAT_SCHPO]

152. PE (1-18:0, 2-16:1) diacylglycerol (1-18:1, 2-16:1) acyltransferase, ER membrane (No1) (r_2910No1)
   diglyceride (1-18:1, 2-16:1) [endoplasmic reticulum membrane] + phosphatidylethanolamine (1-18:0, 2-16:1) [endoplasmic reticulum membrane] + 0.080221 prot_O94680 [cytoplasm] => triglyceride (1-18:1, 2-16:1, 3-16:1) [endoplasmic reticulum membrane] + 1-acylglycerophosphoethanolamine (18:0) [endoplasmic reticulum membrane]
   Genes: LRO1 [PDAT_SCHPO]

153. PE (1-18:1, 2-16:1) diacylglycerol (1-18:1, 2-16:1) acyltransferase, ER membrane (reversible) (No1) (r_2911_REVNo1)
   triglyceride (1-18:1, 2-16:1, 3-16:1) [endoplasmic reticulum membrane] + 1-acylglycerophosphoethanolamine (18:1) [endoplasmic reticulum membrane] + 0.080221 prot_O94680 [cytoplasm] => diglyceride (1-18:1, 2-16:1) [endoplasmic reticulum membrane] + phosphatidylethanolamine (1-18:1, 2-16:1) [endoplasmic reticulum membrane]
   Genes: LRO1 [PDAT_SCHPO]

154. PE (1-18:1, 2-16:1) diacylglycerol (1-18:1, 2-16:1) acyltransferase, ER membrane (No1) (r_2911No1)
   diglyceride (1-18:1, 2-16:1) [endoplasmic reticulum membrane] + phosphatidylethanolamine (1-18:1, 2-16:1) [endoplasmic reticulum membrane] + 0.080221 prot_O94680 [cytoplasm] => triglyceride (1-18:1, 2-16:1, 3-16:1) [endoplasmic reticulum membrane] + 1-acylglycerophosphoethanolamine (18:1) [endoplasmic reticulum membrane]
   Genes: LRO1 [PDAT_SCHPO]

155. PC (1-16:0, 2-16:1) diacylglycerol (1-18:1, 2-16:1) acyltransferase, ER membrane (reversible) (No1) (r_2972_REVNo1)
   triglyceride (1-18:1, 2-16:1, 3-16:1) [endoplasmic reticulum membrane] + 1-acylglycerophosphocholine (16:0) [endoplasmic reticulum membrane] + 0.080221 prot_O94680 [cytoplasm] => diglyceride (1-18:1, 2-16:1) [endoplasmic reticulum membrane] + phosphatidylcholine (1-16:0, 2-16:1) [endoplasmic reticulum membrane]
   Genes: LRO1 [PDAT_SCHPO]

156. PE (1-16:0, 2-18:1) diacylglycerol (1-18:1, 2-16:1) acyltransferase, ER membrane (No1) (r_2912No1)
   diglyceride (1-18:1, 2-16:1) [endoplasmic reticulum membrane] + phosphatidylethanolamine (1-16:0, 2-18:1) [endoplasmic reticulum membrane] + 0.080221 prot_O94680 [cytoplasm] => triglyceride (1-18:1, 2-16:1, 3-18:1) [endoplasmic reticulum membrane] + 1-acylglycerophosphoethanolamine (16:0) [endoplasmic reticulum membrane]
   Genes: LRO1 [PDAT_SCHPO]

157. PE (1-16:1, 2-18:1) diacylglycerol (1-18:1, 2-16:1) acyltransferase, ER membrane (reversible) (No1) (r_2913_REVNo1)
   triglyceride (1-18:1, 2-16:1, 3-18:1) [endoplasmic reticulum membrane] + 1-acylglycerophosphoethanolamine (16:1) [endoplasmic reticulum membrane] + 0.080221 prot_O94680 [cytoplasm] => diglyceride (1-18:1, 2-16:1) [endoplasmic reticulum membrane] + phosphatidylethanolamine (1-16:1, 2-18:1) [endoplasmic reticulum membrane]
   Genes: LRO1 [PDAT_SCHPO]

158. PE (1-16:1, 2-18:1) diacylglycerol (1-18:1, 2-16:1) acyltransferase, ER membrane (No1) (r_2913No1)
   diglyceride (1-18:1, 2-16:1) [endoplasmic reticulum membrane] + phosphatidylethanolamine (1-16:1, 2-18:1) [endoplasmic reticulum membrane] + 0.080221 prot_O94680 [cytoplasm] => triglyceride (1-18:1, 2-16:1, 3-18:1) [endoplasmic reticulum membrane] + 1-acylglycerophosphoethanolamine (16:1) [endoplasmic reticulum membrane]
   Genes: LRO1 [PDAT_SCHPO]

159. PE (1-18:0, 2-18:1) diacylglycerol (1-18:1, 2-16:1) acyltransferase, ER membrane (reversible) (No1) (r_2914_REVNo1)
   triglyceride (1-18:1, 2-16:1, 3-18:1) [endoplasmic reticulum membrane] + 1-acylglycerophosphoethanolamine (18:0) [endoplasmic reticulum membrane] + 0.080221 prot_O94680 [cytoplasm] => diglyceride (1-18:1, 2-16:1) [endoplasmic reticulum membrane] + phosphatidylethanolamine (1-18:0, 2-18:1) [endoplasmic reticulum membrane]
   Genes: LRO1 [PDAT_SCHPO]

160. PE (1-18:0, 2-18:1) diacylglycerol (1-18:1, 2-16:1) acyltransferase, ER membrane (No1) (r_2914No1)
   diglyceride (1-18:1, 2-16:1) [endoplasmic reticulum membrane] + phosphatidylethanolamine (1-18:0, 2-18:1) [endoplasmic reticulum membrane] + 0.080221 prot_O94680 [cytoplasm] => triglyceride (1-18:1, 2-16:1, 3-18:1) [endoplasmic reticulum membrane] + 1-acylglycerophosphoethanolamine (18:0) [endoplasmic reticulum membrane]
   Genes: LRO1 [PDAT_SCHPO]

161. PE (1-18:1, 2-18:1) diacylglycerol (1-18:1, 2-16:1) acyltransferase, ER membrane (reversible) (No1) (r_2915_REVNo1)
   triglyceride (1-18:1, 2-16:1, 3-18:1) [endoplasmic reticulum membrane] + 1-acylglycerophosphoethanolamine (18:1) [endoplasmic reticulum membrane] + 0.080221 prot_O94680 [cytoplasm] => diglyceride (1-18:1, 2-16:1) [endoplasmic reticulum membrane] + phosphatidylethanolamine (1-18:1, 2-18:1) [endoplasmic reticulum membrane]
   Genes: LRO1 [PDAT_SCHPO]

162. PE (1-18:1, 2-18:1) diacylglycerol (1-18:1, 2-16:1) acyltransferase, ER membrane (No1) (r_2915No1)
   diglyceride (1-18:1, 2-16:1) [endoplasmic reticulum membrane] + phosphatidylethanolamine (1-18:1, 2-18:1) [endoplasmic reticulum membrane] + 0.080221 prot_O94680 [cytoplasm] => triglyceride (1-18:1, 2-16:1, 3-18:1) [endoplasmic reticulum membrane] + 1-acylglycerophosphoethanolamine (18:1) [endoplasmic reticulum membrane]
   Genes: LRO1 [PDAT_SCHPO]

163. PC (1-16:0, 2-18:1) diacylglycerol (1-18:1, 2-16:1) acyltransferase, ER membrane (reversible) (No1) (r_2976_REVNo1)
   triglyceride (1-18:1, 2-16:1, 3-18:1) [endoplasmic reticulum membrane] + 1-acylglycerophosphocholine (16:0) [endoplasmic reticulum membrane] + 0.080221 prot_O94680 [cytoplasm] => diglyceride (1-18:1, 2-16:1) [endoplasmic reticulum membrane] + phosphatidylcholine (1-16:0, 2-18:1) [endoplasmic reticulum membrane]
   Genes: LRO1 [PDAT_SCHPO]

164. PC (1-16:0, 2-16:1) diacylglycerol (1-18:1, 2-16:1) acyltransferase, ER membrane (No1) (r_2972No1)
   diglyceride (1-18:1, 2-16:1) [endoplasmic reticulum membrane] + phosphatidylcholine (1-16:0, 2-16:1) [endoplasmic reticulum membrane] + 0.080221 prot_O94680 [cytoplasm] => triglyceride (1-18:1, 2-16:1, 3-16:1) [endoplasmic reticulum membrane] + 1-acylglycerophosphocholine (16:0) [endoplasmic reticulum membrane]
   Genes: LRO1 [PDAT_SCHPO]

165. PC (1-16:1, 2-16:1) diacylglycerol (1-18:1, 2-16:1) acyltransferase, ER membrane (reversible) (No1) (r_2973_REVNo1)
   triglyceride (1-18:1, 2-16:1, 3-16:1) [endoplasmic reticulum membrane] + 1-acylglycerophosphocholine (16:1) [endoplasmic reticulum membrane] + 0.080221 prot_O94680 [cytoplasm] => diglyceride (1-18:1, 2-16:1) [endoplasmic reticulum membrane] + phosphatidylcholine (1-16:1, 2-16:1) [endoplasmic reticulum membrane]
   Genes: LRO1 [PDAT_SCHPO]

166. PC (1-16:1, 2-16:1) diacylglycerol (1-18:1, 2-16:1) acyltransferase, ER membrane (No1) (r_2973No1)
   diglyceride (1-18:1, 2-16:1) [endoplasmic reticulum membrane] + phosphatidylcholine (1-16:1, 2-16:1) [endoplasmic reticulum membrane] + 0.080221 prot_O94680 [cytoplasm] => triglyceride (1-18:1, 2-16:1, 3-16:1) [endoplasmic reticulum membrane] + 1-acylglycerophosphocholine (16:1) [endoplasmic reticulum membrane]
   Genes: LRO1 [PDAT_SCHPO]

167. PC (1-18:1, 2-16:1) diacylglycerol (1-18:1, 2-16:1) acyltransferase, ER membrane (reversible) (No1) (r_2975_REVNo1)
   triglyceride (1-18:1, 2-16:1, 3-16:1) [endoplasmic reticulum membrane] + 1-acylglycerophosphocholine (18:1) [endoplasmic reticulum membrane] + 0.080221 prot_O94680 [cytoplasm] => diglyceride (1-18:1, 2-16:1) [endoplasmic reticulum membrane] + phosphatidylcholine (1-18:1, 2-16:1) [endoplasmic reticulum membrane]
   Genes: LRO1 [PDAT_SCHPO]

168. PC (1-18:0, 2-16:1) diacylglycerol (1-18:1, 2-16:1) acyltransferase, ER membrane (No1) (r_2974No1)
   diglyceride (1-18:1, 2-16:1) [endoplasmic reticulum membrane] + phosphatidylcholine (1-18:0, 2-16:1) [endoplasmic reticulum membrane] + 0.080221 prot_O94680 [cytoplasm] => triglyceride (1-18:1, 2-16:1, 3-16:1) [endoplasmic reticulum membrane] + 1-acylglycerophosphocholine (18:0) [endoplasmic reticulum membrane]
   Genes: LRO1 [PDAT_SCHPO]

169. PC (1-18:0, 2-18:1) diacylglycerol (1-18:1, 2-16:1) acyltransferase, ER membrane (reversible) (No1) (r_2978_REVNo1)
   triglyceride (1-18:1, 2-16:1, 3-18:1) [endoplasmic reticulum membrane] + 1-acylglycerophosphocholine (18:0) [endoplasmic reticulum membrane] + 0.080221 prot_O94680 [cytoplasm] => diglyceride (1-18:1, 2-16:1) [endoplasmic reticulum membrane] + phosphatidylcholine (1-18:0, 2-18:1) [endoplasmic reticulum membrane]
   Genes: LRO1 [PDAT_SCHPO]

170. PC (1-18:1, 2-16:1) diacylglycerol (1-18:1, 2-16:1) acyltransferase, ER membrane (No1) (r_2975No1)
   diglyceride (1-18:1, 2-16:1) [endoplasmic reticulum membrane] + phosphatidylcholine (1-18:1, 2-16:1) [endoplasmic reticulum membrane] + 0.080221 prot_O94680 [cytoplasm] => triglyceride (1-18:1, 2-16:1, 3-16:1) [endoplasmic reticulum membrane] + 1-acylglycerophosphocholine (18:1) [endoplasmic reticulum membrane]
   Genes: LRO1 [PDAT_SCHPO]

171. PC (1-18:1, 2-18:1) diacylglycerol (1-18:1, 2-16:1) acyltransferase, ER membrane (reversible) (No1) (r_2979_REVNo1)
   triglyceride (1-18:1, 2-16:1, 3-18:1) [endoplasmic reticulum membrane] + 1-acylglycerophosphocholine (18:1) [endoplasmic reticulum membrane] + 0.080221 prot_O94680 [cytoplasm] => diglyceride (1-18:1, 2-16:1) [endoplasmic reticulum membrane] + phosphatidylcholine (1-18:1, 2-18:1) [endoplasmic reticulum membrane]
   Genes: LRO1 [PDAT_SCHPO]

172. PC (1-16:0, 2-18:1) diacylglycerol (1-18:1, 2-16:1) acyltransferase, ER membrane (No1) (r_2976No1)
   diglyceride (1-18:1, 2-16:1) [endoplasmic reticulum membrane] + phosphatidylcholine (1-16:0, 2-18:1) [endoplasmic reticulum membrane] + 0.080221 prot_O94680 [cytoplasm] => triglyceride (1-18:1, 2-16:1, 3-18:1) [endoplasmic reticulum membrane] + 1-acylglycerophosphocholine (16:0) [endoplasmic reticulum membrane]
   Genes: LRO1 [PDAT_SCHPO]

173. PC (1-16:1, 2-18:1) diacylglycerol (1-18:1, 2-16:1) acyltransferase, ER membrane (reversible) (No1) (r_2977_REVNo1)
   triglyceride (1-18:1, 2-16:1, 3-18:1) [endoplasmic reticulum membrane] + 1-acylglycerophosphocholine (16:1) [endoplasmic reticulum membrane] + 0.080221 prot_O94680 [cytoplasm] => diglyceride (1-18:1, 2-16:1) [endoplasmic reticulum membrane] + phosphatidylcholine (1-16:1, 2-18:1) [endoplasmic reticulum membrane]
   Genes: LRO1 [PDAT_SCHPO]

174. PC (1-16:1, 2-18:1) diacylglycerol (1-18:1, 2-16:1) acyltransferase, ER membrane (No1) (r_2977No1)
   diglyceride (1-18:1, 2-16:1) [endoplasmic reticulum membrane] + phosphatidylcholine (1-16:1, 2-18:1) [endoplasmic reticulum membrane] + 0.080221 prot_O94680 [cytoplasm] => triglyceride (1-18:1, 2-16:1, 3-18:1) [endoplasmic reticulum membrane] + 1-acylglycerophosphocholine (16:1) [endoplasmic reticulum membrane]
   Genes: LRO1 [PDAT_SCHPO]

175. PC (1-16:1, 2-16:1) diacylglycerol (1-16:0, 2-18:1) acyltransferase, ER membrane (reversible) (No1) (r_2981_REVNo1)
   triglyceride (1-16:0, 2-18:1, 3-16:1) [endoplasmic reticulum membrane] + 1-acylglycerophosphocholine (16:1) [endoplasmic reticulum membrane] + 0.080221 prot_O94680 [cytoplasm] => diglyceride (1-16:0, 2-18:1) [endoplasmic reticulum membrane] + phosphatidylcholine (1-16:1, 2-16:1) [endoplasmic reticulum membrane]
   Genes: LRO1 [PDAT_SCHPO]

176. diacylglycerol acyltransferase (1-16:0, 2-18:1, 3-16:0), ER membrane (arm) (arm_r_2369)
   palmitoyl-CoA + diglyceride (1-16:0, 2-18:1) => pmet_r_2369  (endoplasmic reticulum membrane)
   Genes: ARE1 [YCR048W] or ARE2 [AREH1_SCHPO] or DGA1 [DGAT2_SCHPO]

177. diacylglycerol acyltransferase (1-16:0, 2-18:1, 3-16:0), ER membrane (No1) (r_2369No1)
   2.69e-08 prot_Q10269 [cytoplasm] + pmet_r_2369 [endoplasmic reticulum membrane] => coenzyme A [endoplasmic reticulum membrane] + triglyceride (1-16:0, 2-18:1, 3-16:0) [endoplasmic reticulum membrane]
   Genes: ARE2 [AREH1_SCHPO]

178. diacylglycerol acyltransferase (1-16:0, 2-18:1, 3-16:0), ER membrane (No2) (r_2369No2)
   0.00032051 prot_O74850 [cytoplasm] + pmet_r_2369 [endoplasmic reticulum membrane] => coenzyme A [endoplasmic reticulum membrane] + triglyceride (1-16:0, 2-18:1, 3-16:0) [endoplasmic reticulum membrane]
   Genes: DGA1 [DGAT2_SCHPO]

179. diacylglycerol acyltransferase (1-16:0, 2-18:1, 3-16:1), ER membrane (arm) (arm_r_2377)
   palmitoleoyl-CoA(4-) + diglyceride (1-16:0, 2-18:1) => pmet_r_2377  (endoplasmic reticulum membrane)
   Genes: ARE1 [YCR048W] or ARE2 [AREH1_SCHPO] or DGA1 [DGAT2_SCHPO]

180. diacylglycerol acyltransferase (1-16:0, 2-18:1, 3-16:1), ER membrane (No1) (r_2377No1)
   2.69e-08 prot_Q10269 [cytoplasm] + pmet_r_2377 [endoplasmic reticulum membrane] => coenzyme A [endoplasmic reticulum membrane] + triglyceride (1-16:0, 2-18:1, 3-16:1) [endoplasmic reticulum membrane]
   Genes: ARE2 [AREH1_SCHPO]

181. PE (1-16:0, 2-16:1) diacylglycerol (1-16:0, 2-18:1) acyltransferase, ER membrane (reversible) (No1) (r_2916_REVNo1)
   triglyceride (1-16:0, 2-18:1, 3-16:1) [endoplasmic reticulum membrane] + 1-acylglycerophosphoethanolamine (16:0) [endoplasmic reticulum membrane] + 0.080221 prot_O94680 [cytoplasm] => diglyceride (1-16:0, 2-18:1) [endoplasmic reticulum membrane] + phosphatidylethanolamine (1-16:0, 2-16:1) [endoplasmic reticulum membrane]
   Genes: LRO1 [PDAT_SCHPO]

182. diacylglycerol acyltransferase (1-16:0, 2-18:1, 3-18:0), ER membrane (arm) (arm_r_2385)
   stearoyl-CoA + diglyceride (1-16:0, 2-18:1) => pmet_r_2385  (endoplasmic reticulum membrane)
   Genes: ARE1 [YCR048W] or ARE2 [AREH1_SCHPO] or DGA1 [DGAT2_SCHPO]

183. diacylglycerol acyltransferase (1-16:0, 2-18:1, 3-18:0), ER membrane (No1) (r_2385No1)
   2.69e-08 prot_Q10269 [cytoplasm] + pmet_r_2385 [endoplasmic reticulum membrane] => coenzyme A [endoplasmic reticulum membrane] + triglyceride (1-16:0, 2-18:1, 3-18:0) [endoplasmic reticulum membrane]
   Genes: ARE2 [AREH1_SCHPO]

184. diacylglycerol acyltransferase (1-16:0, 2-18:1, 3-18:0), ER membrane (No2) (r_2385No2)
   0.00032051 prot_O74850 [cytoplasm] + pmet_r_2385 [endoplasmic reticulum membrane] => coenzyme A [endoplasmic reticulum membrane] + triglyceride (1-16:0, 2-18:1, 3-18:0) [endoplasmic reticulum membrane]
   Genes: DGA1 [DGAT2_SCHPO]

185. diacylglycerol acyltransferase (1-16:0, 2-18:1, 3-18:1), ER membrane (arm) (arm_r_2393)
   oleoyl-CoA + diglyceride (1-16:0, 2-18:1) => pmet_r_2393  (endoplasmic reticulum membrane)
   Genes: ARE1 [YCR048W] or ARE2 [AREH1_SCHPO] or DGA1 [DGAT2_SCHPO]

186. diacylglycerol acyltransferase (1-16:0, 2-18:1, 3-18:1), ER membrane (No1) (r_2393No1)
   2.69e-08 prot_Q10269 [cytoplasm] + pmet_r_2393 [endoplasmic reticulum membrane] => coenzyme A [endoplasmic reticulum membrane] + triglyceride (1-16:0, 2-18:1, 3-18:1) [endoplasmic reticulum membrane]
   Genes: ARE2 [AREH1_SCHPO]

187. PE (1-16:0, 2-18:1) diacylglycerol (1-16:0, 2-18:1) acyltransferase, ER membrane (reversible) (No1) (r_2920_REVNo1)
   triglyceride (1-16:0, 2-18:1, 3-18:1) [endoplasmic reticulum membrane] + 1-acylglycerophosphoethanolamine (16:0) [endoplasmic reticulum membrane] + 0.080221 prot_O94680 [cytoplasm] => diglyceride (1-16:0, 2-18:1) [endoplasmic reticulum membrane] + phosphatidylethanolamine (1-16:0, 2-18:1) [endoplasmic reticulum membrane]
   Genes: LRO1 [PDAT_SCHPO]

188. PE (1-16:0, 2-16:1) diacylglycerol (1-16:0, 2-18:1) acyltransferase, ER membrane (No1) (r_2916No1)
   diglyceride (1-16:0, 2-18:1) [endoplasmic reticulum membrane] + phosphatidylethanolamine (1-16:0, 2-16:1) [endoplasmic reticulum membrane] + 0.080221 prot_O94680 [cytoplasm] => triglyceride (1-16:0, 2-18:1, 3-16:1) [endoplasmic reticulum membrane] + 1-acylglycerophosphoethanolamine (16:0) [endoplasmic reticulum membrane]
   Genes: LRO1 [PDAT_SCHPO]

189. PE (1-16:1, 2-16:1) diacylglycerol (1-16:0, 2-18:1) acyltransferase, ER membrane (reversible) (No1) (r_2917_REVNo1)
   triglyceride (1-16:0, 2-18:1, 3-16:1) [endoplasmic reticulum membrane] + 1-acylglycerophosphoethanolamine (16:1) [endoplasmic reticulum membrane] + 0.080221 prot_O94680 [cytoplasm] => diglyceride (1-16:0, 2-18:1) [endoplasmic reticulum membrane] + phosphatidylethanolamine (1-16:1, 2-16:1) [endoplasmic reticulum membrane]
   Genes: LRO1 [PDAT_SCHPO]